L-arginine biosynthesis in Nocardia cerradoensis

Class: Amino-acid biosynthesis. Proteins placed by automatic annotation (unreviewed entries).

Sub-pathway: N(2)-acetyl-L-ornithine from L-glutamate
Step 1 of 4: amino-acid N-acetyltransferase (EC 2.3.1.1); glutamate N-acetyltransferase (EC 2.3.1.35). Genes: argJ (B7C42_03858, A0A231H664)
  L-glutamate + acetyl-CoA = N-acetyl-L-glutamate + CoA + H(+) [RHEA:24292]
  N(2)-acetyl-L-ornithine + L-glutamate = N-acetyl-L-glutamate + L-ornithine [RHEA:15349]
Step 2 of 4: acetylglutamate kinase (EC 2.7.2.8). Genes: argB (B7C42_03859, A0A231H638)
  N-acetyl-L-glutamate + ATP = N-acetyl-L-glutamyl 5-phosphate + ADP [RHEA:14629]
Step 3 of 4: N-acetyl-gamma-glutamyl-phosphate reductase (EC 1.2.1.38). Genes: argC (B7C42_03857, A0A231H6E9)
  N-acetyl-L-glutamate 5-semialdehyde + phosphate + NADP(+) = N-acetyl-L-glutamyl 5-phosphate + NADPH + H(+) [RHEA:21588]
Step 4 of 4: acetylornithine transaminase (EC 2.6.1.11). Genes: argD (B7C42_03860, A0A231H5Y8)
  N(2)-acetyl-L-ornithine + 2-oxoglutarate = N-acetyl-L-glutamate 5-semialdehyde + L-glutamate [RHEA:18049]

Sub-pathway: carbamoyl phosphate from bicarbonate
Step 1 of 1: carbamoyl-phosphate synthase (glutamine-hydrolyzing) (EC 6.3.5.5). Genes: carA (B7C42_04425, A0A231H3W0)
  hydrogencarbonate + L-glutamine + 2 ATP + H2O = carbamoyl phosphate + L-glutamate + 2 ADP + phosphate + 2 H(+) [RHEA:18633]
  L-glutamine + H2O = L-glutamate + NH4(+) [RHEA:15889]
Step 1 of 1: carbamoyl-phosphate synthase (glutamine-hydrolyzing) (EC 6.3.5.5); carbamoyl-phosphate synthase (ammonia) (EC 6.3.4.16). Genes: carB (B7C42_04426, A0A231H3W6)
  hydrogencarbonate + L-glutamine + 2 ATP + H2O = carbamoyl phosphate + L-glutamate + 2 ADP + phosphate + 2 H(+) [RHEA:18633]
  hydrogencarbonate + NH4(+) + 2 ATP = carbamoyl phosphate + 2 ADP + phosphate + 2 H(+) [RHEA:18029]

Sub-pathway: L-arginine from L-ornithine and carbamoyl phosphate
Step 2 of 3: argininosuccinate synthase (EC 6.3.4.5). Genes: argG (B7C42_03870, A0A231H5Z8)
  L-citrulline + L-aspartate + ATP = 2-(N(omega)-L-arginino)succinate + AMP + diphosphate + H(+) [RHEA:10932]
Step 3 of 3: argininosuccinate lyase (EC 4.3.2.1). Genes: argH (B7C42_03872, A0A231H624)
  2-(N(omega)-L-arginino)succinate = fumarate + L-arginine [RHEA:24020]

Not placed at a step:
Other members. Genes: argR (B7C42_03862, A0A231H617)
